Fatty acid biosynthesis in Arthrobacter pityocampae

Class: Lipid metabolism. Proteins placed by automatic annotation (unreviewed entries).

Member: beta-ketoacyl-[acyl-carrier-protein] synthase III (EC 2.3.1.180). Genes: fabH (C4K88_01005, A0A2S5J134)
  malonyl-[ACP] + acetyl-CoA + H(+) = 3-oxobutanoyl-[ACP] + CO2 + CoA [RHEA:12080]
Member: beta-ketoacyl-[acyl-carrier-protein] synthase I (EC 2.3.1.41); beta-ketoacyl-[acyl-carrier-protein] synthase II (EC 2.3.1.179). Genes: fabF (C4K88_01015, A0A2S5J110)
  a fatty acyl-[ACP] + malonyl-[ACP] + H(+) = a 3-oxoacyl-[ACP] + holo-[ACP] + CO2 [RHEA:22836]
  (9Z)-hexadecenoyl-[ACP] + malonyl-[ACP] + H(+) = 3-oxo-(11Z)-octadecenoyl-[ACP] + holo-[ACP] + CO2 [RHEA:55040]
Other members. Genes: C4K88_16255 (A0A2S5ITZ5), acpP (C4K88_01010, A0A2S5J108)
